One subsystem of EMBL GEMs Litoreibacter janthinus DSM 26921, a genome-scale metabolic model of Litoreibacter janthinus DSM 26921: 104 reactions and 89 genes.
The model file names no subsystems; reactions are grouped by the subsystem or pathway that their identifiers have in BiGG, VMH, KEGG or MetaCyc, so a group may be only a fragment of its pathway.

reaction | equation | compartment | EC | gene rule | PMID
S-Propane-1,2-diol facilitated transport | (S)-Propane-1,2-diol [extracellular space] ⇌ (S)-Propane-1,2-diol [cytosol] | several | - | - | -
Lacaldehyde reductase (S-propane-1,2-diol forming) | H+ + L-Lactaldehyde + Nicotinamide adenine dinucleotide - reduced ⇌ (S)-Propane-1,2-diol + Nicotinamide adenine dinucleotide | cytosol | 1.1.1.77 | WP_090214375.1 | -
2-dehydro-D-gluconate reductase (NADH) | H+ + Nicotinamide adenine dinucleotide - reduced + 2-Dehydro-D-gluconate → D-Gluconate + Nicotinamide adenine dinucleotide | cytosol | - | WP_090214280.1 | -
5-dehydro-D-gluconate reductase | 5-Dehydro-D-gluconate + H+ + Nicotinamide adenine dinucleotide phosphate - reduced ⇌ D-Gluconate + Nicotinamide adenine dinucleotide phosphate | cytosol | 1.1.1.69 | WP_090213075.1 | -
Gluconokinase | ATP + D-Gluconate → 6-Phospho-D-gluconate + ADP + H+ | cytosol | 2.7.1.12 | WP_090213077.1 | -
2-dehydro-D-gluconate reductase (NADPH) | H+ + Nicotinamide adenine dinucleotide phosphate - reduced + 2-Dehydro-D-gluconate → D-Gluconate + Nicotinamide adenine dinucleotide phosphate | cytosol | 1.1.1.215 | WP_090214280.1 | -
2hh24dd hydratase | H2O + 2-Hydroxyhepta-2-4-dienedioate → 2,4-Dihydroxyhept-2-enedioate | cytosol | - | - | -
2,4-dihydroxyhept-2-ene-1,7-dioic acid aldolase | 2,4-Dihydroxyhept-2-enedioate → Pyruvate + Succinic semialdehyde | cytosol | 4.1.2.52 | WP_090220241.1 | -
2-dehydro-3-deoxy-6-phosphogalactonate aldolase | 2-Dehydro-3-deoxy-D-galactonate 6-phosphate ⇌ Glyceraldehyde 3-phosphate + Pyruvate | cytosol | 4.1.2.55 | WP_090214055.1 | -
Methylisocitrate lyase | Methylisocitrate ⇌ Pyruvate + Succinate | cytosol | 4.1.3.30 | WP_090217573.1 | -
3-oxoacid CoA-transferase (Succinyl-CoA: 3-methylbutanoate) | Succinyl-CoA + 3-Methylbutanoic acid ⇌ Succinate + Isovaleryl-CoA | cytosol | - | - | -
4-methyl-2-oxopentaoate dehydrogenase (ferredoxin) | 4-Methyl-2-oxopentanoate + Coenzyme A + Ferredoxin (oxidized form 4:2) ⇌ CO2 + H+ + Isovaleryl-CoA + Ferredoxin (reduced form 4:2) | cytosol | - | - | -
Pyruvate synthase | 2-Oxobutanoate + Coenzyme A + Ferredoxin (oxidized form 4:2) ⇌ CO2 + H+ + Propanoyl-CoA + Ferredoxin (reduced form 4:2) | cytosol | - | - | -
3-methyl-2-oxopentanoate dehydrogenase (ferredoxin) | (S)-3-Methyl-2-oxopentanoate + Coenzyme A + Ferredoxin (oxidized form 4:2) ⇌ CO2 + H+ + 2-Methylbutanoyl-CoA + Ferredoxin (reduced form 4:2) | cytosol | - | - | -
2-methylcitrate synthase | H2O + Oxaloacetate + Propanoyl-CoA → 2-Methylcitrate + Coenzyme A + H+ | cytosol | 2.3.3.5 | - | -
2-methylcitrate dehydratase | 2-Methylcitrate → Cis-2-Methylaconitate + H2O | cytosol | 4.2.1.79 | - | -
2-methylisocitrate dehydratase | Cis-2-Methylaconitate + H2O ⇌ Methylisocitrate | cytosol | 4.2.1.99 | WP_090215812.1 | -
Phosphate acetyltransferase | Phosphate + Propanoyl-CoA → Coenzyme A + Propanoyl phosphate | cytosol | 2.3.1.8 | - | -
Propionate kinase | ADP + Propanoyl phosphate ⇌ ATP + Propionate (n-C3:0) | cytosol | 2.7.2.15 | WP_090220672.1 | -
Acetate-CoA ligase (ADP-forming) | ATP + Coenzyme A + Propionate (n-C3:0) → ADP + Phosphate + Propanoyl-CoA | cytosol | 6.2.1.13 | WP_090219258.1 | -
Arabinose-5-phosphate isomerase | D-Ribulose 5-phosphate ⇌ D-Arabinose 5-phosphate | cytosol | 5.3.1.13 | WP_090212290.1 | -
N-Acetylneuraminate lyase | N-Acetylneuraminate → N-Acetyl-D-mannosamine + Pyruvate | cytosol | 4.1.3.3 | WP_090214061.1 | -
Alcohol dehydrogenase (glycerol) | D-Glyceraldehyde + H+ + Nicotinamide adenine dinucleotide - reduced ⇌ Glycerol + Nicotinamide adenine dinucleotide | cytosol | 1.1.1.72 | WP_090214375.1 or WP_090219812.1 | -
Glycerol kinase | ATP + Glycerol → ADP + Glycerol 3-phosphate + H+ | cytosol | 2.7.1.30 | WP_090213237.1 or WP_090216942.1 | -
Glycerol-3-phosphate dehydrogenase (NADP) | Glycerol 3-phosphate + Nicotinamide adenine dinucleotide phosphate ⇌ Dihydroxyacetone phosphate + H+ + Nicotinamide adenine dinucleotide phosphate - reduced | cytosol | 1.1.1.94 | WP_090211884.1 | -
Alcohol dehydrogenase (butanol) | Nicotinamide adenine dinucleotide + Butanol ⇌ Butanal + H+ + Nicotinamide adenine dinucleotide - reduced | cytosol | 1.1.1, 1.1.1.- | WP_090214375.1 | -
Aldehyde dehydrogenase (butanal, NAD) | Butanal + H2O + Nicotinamide adenine dinucleotide → Butyrate (n-C4:0) + 2 H+ + Nicotinamide adenine dinucleotide - reduced | cytosol | - | WP_090219457.1 | -
Aldehyde dehydrogenase (phenylacetaldehyde, NAD) | H2O + Nicotinamide adenine dinucleotide + Phenylacetaldehyde ⇌ 2 H+ + Nicotinamide adenine dinucleotide - reduced + Phenylacetic acid | cytosol | 1.2.1.5 | WP_090213026.1 or WP_090213065.1 | -
Phenylacetate-CoA ligase | ATP + Coenzyme A + Phenylacetic acid → AMP + Phenylacetyl-CoA + Diphosphate | cytosol | 6.2.1.30 | WP_090212934.1 | -
Ring 1,2-phenylacetyl-CoA epoxidase (NADPH) | H+ + Nicotinamide adenine dinucleotide phosphate - reduced + O2 + Phenylacetyl-CoA → H2O + Nicotinamide adenine dinucleotide phosphate + Ring 1,2-epoxyphenylacetyl-CoA | cytosol | - | - | -
Ring 1,2-epoxyphenylacetyl-CoA isomerase (oxepin-CoA forming) | Ring 1,2-epoxyphenylacetyl-CoA ⇌ 2-oxepin-2(3H)-ylideneacetyl-CoA | cytosol | - | WP_090217179.1 | -
Oxepin-CoA hydrolase/ 3-oxo-5,6-dehydrosuberyl-CoA semialdehyde dehydrogenase (NADP+) | 2-oxepin-2(3H)-ylideneacetyl-CoA + 2 H2O + Nicotinamide adenine dinucleotide phosphate → 3-oxo-5,6-dehydrosuberyl-CoA + 2 H+ + Nicotinamide adenine dinucleotide phosphate - reduced | cytosol | - | WP_090219359.1 | -
3-oxo-5,6-dehydrosuberyl-CoA thiolase | 3-oxo-5,6-dehydrosuberyl-CoA + Coenzyme A → 2,3-dehydroadipyl-CoA + Acetyl-CoA | cytosol | 2.3.1.223 | - | -
2,3-dehydroadipyl-CoA hydratase | 2,3-dehydroadipyl-CoA + H2O ⇌ (3S)-3-Hydroxyadipyl-CoA | cytosol | 4.2.1.17 | WP_090216875.1 | -
3-hydroxyadipyl-CoA dehydrogenase (NAD+) | (3S)-3-Hydroxyadipyl-CoA + Nicotinamide adenine dinucleotide ⇌ H+ + Nicotinamide adenine dinucleotide - reduced + 3-Oxoadipyl-CoA | cytosol | 1.1.1.35 | - | -
Aldehyde dehydrogenase (propanal, NADP) | H2O + Nicotinamide adenine dinucleotide phosphate + Propanal → 2 H+ + Nicotinamide adenine dinucleotide phosphate - reduced + Propionate (n-C3:0) | cytosol | - | WP_090219457.1 | -
Allantoate amidohydrolase | Allantoate + 2 H+ + 2 H2O → CO2 + 2 Ammonium + (-)-Ureidoglycolate | cytosol | 3.5.3.9 | WP_090212914.1 | -
Altronate hydrolase | D-Altronate → 2-Dehydro-3-deoxy-D-gluconate + H2O | cytosol | 4.2.1.7 | WP_090214793.1 or WP_090218417.1 | -
2-dehydro-3-deoxygluconokinase | 2-Dehydro-3-deoxy-D-gluconate + ATP → 2-Dehydro-3-deoxy-D-gluconate 6-phosphate + ADP + H+ | cytosol | 2.7.1.45 | WP_090216380.1 | -
L-fucose isomerase | D Arabinose ⇌ D-Ribulose | cytosol | 5.3.1.3 | WP_090219802.1 | -
3,5-cyclic-nucleotide phosphodiesterase | H2O + Cyclic diguanosine monophosphate → H+ + 5-Phosphoguanylyl(3->5)guanosine | cytosol | - | WP_090211125.1 or WP_090213980.1 or WP_090214515.1 or WP_090216974.1 or WP_090217283.1 or WP_090219606.1 | -
Cytidine hydrolase | Cytidine + H2O → Cytosine + D-Ribose | cytosol | 3.2.2.8 | WP_090214626.1 | -
Ribokinase | ATP + D-Ribose → ADP + H+ + Alpha-D-Ribose 5-phosphate | cytosol | 2.7.1.15 | WP_090213366.1 or WP_090220686.1 | -
Phosphopentomutase | Alpha-D-Ribose 1-phosphate ⇌ Alpha-D-Ribose 5-phosphate | cytosol | 5.4.2, 5.4.2.2, 5.4.2.7 | WP_090213750.1 or WP_090214648.1 or WP_090216323.1 | -
Glycerol-2-phosphate phosphatase | Glycerol 2-phosphate + H2O → Glycerol + Phosphate | cytosol | 3.1.3.19 | WP_090218881.1 | -
Galactarate dehydratase | D-Galactarate → 5-Dehydro-4-deoxy-D-glucarate + H2O | cytosol | 4.2.1.42 | WP_090214793.1 or WP_090218417.1 | -
5-dehydro-4-deoxyglucarate aldolase | 5-Dehydro-4-deoxy-D-glucarate → 2-Hydroxy-3-oxopropanoate + Pyruvate | cytosol | 4.1.2.20 | WP_090215523.1 | -
Hydroxypyruvate isomerase | Hydroxypyruvate ⇌ 2-Hydroxy-3-oxopropanoate | cytosol | 5.3.1.22 | WP_090217657.1 | -
Tartronate semialdehyde reductase | 2-Hydroxy-3-oxopropanoate + H+ + Nicotinamide adenine dinucleotide - reduced ⇌ (R)-Glycerate + Nicotinamide adenine dinucleotide | cytosol | 1.1.1.60 | WP_090214772.1 or WP_090214808.1 or WP_090214920.1 or WP_090217295.1 | -
Galactonate dehydratase | D-Galactonate → 2-Dehydro-3-deoxy-D-galactonate + H2O | cytosol | 4.2.1.6 | WP_090213349.1 or WP_090214055.1 | -
2-dehydro-3-deoxygalactonokinase | 2-Dehydro-3-deoxy-D-galactonate + ATP → 2-Dehydro-3-deoxy-D-galactonate 6-phosphate + ADP + H+ | cytosol | 2.7.1.58 | WP_090214051.1 | -
Aldose-1-epimerase | Beta D-Galactose → D-Galactose | periplasm | 5.1.3.3 | WP_090217538.1 | -
A-galactosidase (melibiose) | H2O + Melibiose → D-Galactose + D-Glucose | cytosol | 3.2.1.22 | WP_090214045.1 | -
Galactokinase | ATP + D-Galactose ⇌ ADP + Alpha-D-Galactose 1-phosphate + H+ | cytosol | 2.7.1.6 | - | -
UDPglucose--hexose-1-phosphate uridylyltransferase | Alpha-D-Galactose 1-phosphate + UDPglucose ⇌ D-Glucose 1-phosphate + UDPgalactose | cytosol | 2.7.7.12 | - | -
Phosphoglucomutase | D-Glucose 1-phosphate ⇌ D-Glucose 6-phosphate | cytosol | 5.4.2.5 | WP_090216323.1 | -
UDPglucose 4-epimerase | UDPglucose ⇌ UDPgalactose | cytosol | 5.1.3.2 | WP_090211737.1 or WP_090212314.1 or WP_090212654.1 or WP_090212657.1 or WP_090217662.1 | -
Xylose isomerase | D-Glucose ⇌ D-Fructose | cytosol | 5.3.1.5 | WP_090219140.1 | -
Hexokinase (D-fructose:ATP) | ATP + D-Fructose → ADP + D-Fructose 6-phosphate + H+ | cytosol | 2.7.1.4 | WP_090215010.1 | -
Mannose-6-phosphate isomerase | D-Mannose 6-phosphate ⇌ D-Fructose 6-phosphate | cytosol | 5.3.1.8 | WP_090211740.1 | -
Glucarate dehydratase | D-Glucarate → 5-Dehydro-4-deoxy-D-glucarate + H2O | cytosol | 4.2.1.40 | WP_090216094.1 | -
Glucuronate isomerase (D-glucuronate) | D-Glucuronate ⇌ D-Fructuronate | cytosol | 5.3.1.12 | WP_090216386.1 | -
Mannonate oxidoreductase | D-Mannonate + Nicotinamide adenine dinucleotide ⇌ D-Fructuronate + H+ + Nicotinamide adenine dinucleotide - reduced | cytosol | 1.1.1.57 | WP_090216398.1 | -
Glucuronate isomerase (D-galacturonate) | D-Galacturonate ⇌ D-Tagaturonate | cytosol | 5.3.1.12 | WP_090216386.1 | -
Tagaturonate reductase | D-Altronate + Nicotinamide adenine dinucleotide ⇌ H+ + Nicotinamide adenine dinucleotide - reduced + D-Tagaturonate | cytosol | 1.1.1.58 | - | -
Hydroxypyruvate reductase (NADH) | H+ + Hydroxypyruvate + Nicotinamide adenine dinucleotide - reduced → (R)-Glycerate + Nicotinamide adenine dinucleotide | cytosol | 1.1.1.81 | WP_090211410.1 or WP_090212587.1 or WP_090214280.1 or WP_090214391.1 | -
Hydroxypyruvate reductase (NADPH) | H+ + Hydroxypyruvate + Nicotinamide adenine dinucleotide phosphate - reduced → (R)-Glycerate + Nicotinamide adenine dinucleotide phosphate | cytosol | 1.1.1.81 | WP_090211410.1 or WP_090214280.1 | -
L-idonate 5-dehydrogenase | 5-Dehydro-D-gluconate + H+ + Nicotinamide adenine dinucleotide - reduced ⇌ L-Idonate + Nicotinamide adenine dinucleotide | cytosol | 1.1.1.366 | WP_090213993.1 | -
L-indonate 5-dehydrogenase (NADP) | 5-Dehydro-D-gluconate + H+ + Nicotinamide adenine dinucleotide phosphate - reduced → L-Idonate + Nicotinamide adenine dinucleotide phosphate | cytosol | 1.1.1.264 | WP_090213993.1 | -
Ketoinositol reductase | Myo-Inositol + Nicotinamide adenine dinucleotide phosphate ⇌ H+ + Nicotinamide adenine dinucleotide phosphate - reduced + 2-Inosose | cytosol | - | WP_090216059.1 | -
B-galactosidase | H2O + Lactose → D-Galactose + D-Glucose | cytosol | 3.2.1.23 | WP_090214058.1 | -
Lactaldehyde dehydrogenase | H2O + L-Lactaldehyde + Nicotinamide adenine dinucleotide → 2 H+ + L-Lactate + Nicotinamide adenine dinucleotide - reduced | cytosol | 1.2.1.22 | WP_090216206.1 or WP_090219457.1 or WP_090219812.1 | -
Malate decarboxylating oxidoreductase (decarboxylating) | D-Malate + Nicotinamide adenine dinucleotide → CO2 + Nicotinamide adenine dinucleotide - reduced + Pyruvate | cytosol | 1.1.1.83 | WP_090216239.1 | -
Maltodextrin glucosidase (maltoheptaose) | H2O + Maltoheptaose → D-Glucose + Maltohexaose | cytosol | 3.2.1.20 | WP_090217588.1 | -
Maltodextrin glucosidase (maltohexaose) | H2O + Maltohexaose → D-Glucose + Maltopentaose | cytosol | 3.2.1.20 | WP_090217588.1 | -
Maltodextrin glucosidase (maltopentaose) | H2O + Maltopentaose → D-Glucose + Maltotetraose | cytosol | 3.2.1.74 | WP_090217588.1 | -
Maltodextrin glucosidase (maltotetraose) | H2O + Maltotetraose → D-Glucose + Maltotriose | cytosol | - | WP_090217588.1 | -
Maltodextrin glucosidase (maltotriose) | H2O + Maltotriose → D-Glucose + Maltose | cytosol | 3.2.1.20 | WP_090217588.1 | -
Maltose trehalose isomerase | Trehalose ⇌ Maltose | cytosol | 5.4.99.16 | - | -
Methylmalonyl-CoA mutase | Succinyl-CoA → (S)-Methylmalonyl-CoA | cytosol | - | WP_090218665.1 | -
Methylmalonyl-CoA decarboxylase | H+ + (S)-Methylmalonyl-CoA → CO2 + Propanoyl-CoA | cytosol | 4.1.1.9 | - | -
Methylmalonyl-CoA epimerase | (R)-Methylmalonyl-CoA ⇌ (S)-Methylmalonyl-CoA | cytosol | 5.1.99.1 | WP_090214315.1 or WP_090214867.1 | -
Methylmalonyl-CoA mutase | Succinyl-CoA → (R)-Methylmalonyl-CoA | cytosol | 5.4.99.2 | WP_090218665.1 | -
D-mannonate hydrolyase | D-Mannonate → 2-Dehydro-3-deoxy-D-gluconate + H2O | cytosol | 4.2.1.8 | WP_090216402.1 | -
Phosphoglycolate phosphatase | 2-Phosphoglycolate + H2O → Glycolate + Phosphate | cytosol | 3.1.3.18 | WP_090213996.1 or WP_090214504.1 | -
Glycolate oxidase | Glycolate + Ubiquinone-8 → Glyoxylate + Ubiquinol-8 | cytosol | - | (WP_090213420.1 and WP_090219874.1) or (WP_090213420.1 and WP_090213422.1 and WP_090219874.1) | -
Glycolate oxidase | Glycolate + Menaquinone 8 → Glyoxylate + Menaquinol 8 | cytosol | - | (WP_090213420.1 and WP_090219874.1) or (WP_090213420.1 and WP_090213422.1 and WP_090219874.1) | -
Glycolate oxidase | 2-Demethylmenaquinone 8 + Glycolate → 2-Demethylmenaquinol 8 + Glyoxylate | cytosol | - | (WP_090213420.1 and WP_090219874.1) or (WP_090213420.1 and WP_090213422.1 and WP_090219874.1) | -
Phosphomannomutase | D-Mannose 1-phosphate ⇌ D-Mannose 6-phosphate | cytosol | 5.4.2.8 | WP_090216323.1 | -
Phosphopentomutase 2 (deoxyribose) | 2-Deoxy-D-ribose 1-phosphate ⇌ 2-Deoxy-D-ribose 5-phosphate | cytosol | 5.4.2.7 | WP_090214648.1 | -
Deoxyribose-phosphate aldolase | 2-Deoxy-D-ribose 5-phosphate → Acetaldehyde + Glyceraldehyde 3-phosphate | cytosol | 4.1.2.4 | WP_090220400.1 | -
Aldehyde dehydrogenase (acetaldehyde, NAD) | Acetaldehyde + H2O + Nicotinamide adenine dinucleotide → Acetate + 2 H+ + Nicotinamide adenine dinucleotide - reduced | cytosol | 1.2.1.5 | WP_090213065.1 or WP_090215703.1 or WP_090219457.1 | -
Aldehyde dehydrogenase (acetaldehyde, NADP) | Acetaldehyde + H2O + Nicotinamide adenine dinucleotide phosphate → Acetate + 2 H+ + Nicotinamide adenine dinucleotide phosphate - reduced | cytosol | 1.2.1.5 | WP_090219457.1 | -
Sucrose hydrolyzing enzyme | H2O + Sucrose → D-Fructose + D-Glucose | cytosol | 3.2.1.48 | WP_090217588.1 | -
Trehalose-6-phosphate hydrolase | H2O + Alpha,alpha'-Trehalose 6-phosphate → D-Glucose 6-phosphate + D-Glucose | cytosol | 3.2.1.93 | WP_090213755.1 | -
Uridine hydrolase | H2O + Uridine → D-Ribose + Uracil | cytosol | 3.2.2.3 | WP_090214626.1 | -
Xylose isomerase | D-Xylose ⇌ D-Xylulose | cytosol | 5.3.1.5 | WP_090219140.1 | -
Xylulokinase | ATP + D-Xylulose → ADP + H+ + D-Xylulose 5-phosphate | cytosol | 2.7.1.17 | WP_090219972.1 | -
Formyl-CoA Transferase | Formyl-CoA + Oxalate ⇌ Formate + Oxalyl-CoA | cytosol | 2.8.3.16 | WP_090219939.1 or WP_090220131.1 | -
Oxalyl-CoA decarboxylase | H+ + Oxalyl-CoA → CO2 + Formyl-CoA | cytosol | 4.1.1.8 | - | -
Gamma-glutamyl-gamma aminobutyric acid dehydrogenase | Gamma-glutamyl-gamma-butyraldehyde + H2O + Nicotinamide adenine dinucleotide phosphate ⇌ Gamma-glutamyl-gamma aminobutyric acid + 2 H+ + Nicotinamide adenine dinucleotide phosphate - reduced | cytosol | 1.2.1.- | WP_090213065.1 | -
Gamma-glutamyl-gamma-aminobutyric acid hydrolase | Gamma-glutamyl-gamma aminobutyric acid + H2O → 4-Aminobutanoate + L-Glutamate | cytosol | 3.5.1.94 | WP_090215506.1 | -
Gamma glutamyl putrescine synthase | ATP + L-Glutamate + Putrescine → ADP + Gamma-glutamyl-putrescine + H+ + Phosphate | cytosol | 6.3.1.11 | WP_090218213.1 | -
Gamma glutamyl putrescine oxidase | Gamma-glutamyl-putrescine + H2O + O2 → Gamma-glutamyl-gamma-butyraldehyde + Hydrogen peroxide + Ammonium | cytosol | - | WP_090218219.1 | -

Subsystem: Alternate Carbon Metabolism